L-arginine degradation via AST pathway in Vibrio ordalii FS-238

Class: Amino-acid degradation. Proteins placed by automatic annotation (unreviewed entries).

Sub-pathway: L-glutamate and succinate from L-arginine
Step 5 of 5: succinylglutamate desuccinylase (EC 3.5.1.96). Genes: astE (A1QS_11610, A0A853QTL2)
  N-succinyl-L-glutamate + H2O = L-glutamate + succinate [RHEA:15169]
